MapMan bin: Vesicle trafficking > endocytic trafficking > Retromer-mediated protein recycling > Retromer complex
Species: Brassica oleracea
Database: MapMan bin assignment (PLAZA 5.0)
Identifier: 22.4.2.1
Parent bin: Vesicle trafficking > endocytic trafficking > Retromer-mediated protein recycling
Child terms with annotated genes: Vesicle trafficking > endocytic trafficking > Retromer-mediated protein recycling > Retromer complex > component VPS35 (4); Vesicle trafficking > endocytic trafficking > Retromer-mediated protein recycling > Retromer complex > component VPS29 (2); Vesicle trafficking > endocytic trafficking > Retromer-mediated protein recycling > Retromer complex > component VPS26 (2); Vesicle trafficking > endocytic trafficking > Retromer-mediated protein recycling > Retromer complex > component VPS26c (1)

Vesicle trafficking > endocytic trafficking > Retromer-mediated protein recycling > Retromer complex > component VPS35 (4):
BolC2t09345H, BolC6t40020H, BolC7t40939H, BolC8t50272H

Vesicle trafficking > endocytic trafficking > Retromer-mediated protein recycling > Retromer complex > component VPS29 (2):
- BolC3t18970H
- BolC3t19499H

Vesicle trafficking > endocytic trafficking > Retromer-mediated protein recycling > Retromer complex > component VPS26 (2):
BolC9t57225H BolC2t07955H

Vesicle trafficking > endocytic trafficking > Retromer-mediated protein recycling > Retromer complex > component VPS26c (1):
- BolC6t35427H
